Organism: Nocardioides zeae. Proteins placed by automatic annotation (unreviewed entries).

Other members. Genes: G3T38_17120 (A0A6P0HMQ2)

Pathway: dTDP-L-rhamnose biosynthesis (carbohydrate biosynthesis) in Nocardioides zeae.
